Organism: Chara braunii. Proteins placed by automatic annotation (unreviewed entries).

Sub-pathway: L-threonine from L-aspartate
Step 1 of 5: aspartate kinase (EC 2.7.2.4). Genes: CBR_g29552 (A0A388LAQ5)
  L-aspartate + ATP = 4-phospho-L-aspartate + ADP [RHEA:23776]
Step 1 of 5: aspartate kinase (EC 2.7.2.4); homoserine dehydrogenase (EC 1.1.1.3). Genes: CBR_g26412 (A0A388L7Z4)
  L-aspartate + ATP = 4-phospho-L-aspartate + ADP [RHEA:23776]
  L-homoserine + NADP(+) = L-aspartate 4-semialdehyde + NADPH + H(+) [RHEA:15761]
Step 3 of 5: homoserine dehydrogenase (EC 1.1.1.3). Genes: CBR_g24080 (A0A388L5R3)
  L-homoserine + NADP(+) = L-aspartate 4-semialdehyde + NADPH + H(+) [RHEA:15761]
Step 4 of 5: homoserine kinase (EC 2.7.1.39). Genes: CBR_g2798 (A0A388KE16)
  L-homoserine + ATP = O-phospho-L-homoserine + ADP + H(+) [RHEA:13985]

Pathway: L-threonine biosynthesis (amino-acid biosynthesis) in Chara braunii.
